Leptospira interrogans L1
=========================

Carbohydrate-active enzymes of this genome, by CAZy family (locus or protein name [GenBank protein]).
Taxonomy ID: 173
Lineage: cellular organisms; Bacteria; Pseudomonadati; Spirochaetota; Leptospiria; Leptospirales; Leptospiraceae; Leptospira
Glycoside Hydrolases (GH) in 16 proteins; GlycosylTransferases (GT) in 49 proteins; Carbohydrate Esterases (CE) in 1 proteins; Carbohydrate-Binding Modules (CBM) in 7 proteins

GH3 (1): ACSYGT_12735 [XZE83504.1]
GH5 (1): ACSYGT_01255 [XZE82987.1]
GH13 (1): ACSYGT_08195 [XZE85926.1]
GH18 (2): ACSYGT_17535 [XZE84331.1]; ACSYGT_11055 [XZE83200.1]
GH23 (2): ACSYGT_00090 [XZE83042.1]; ACSYGT_05475 [XZE85440.1]
GH25 (1): ACSYGT_14320 [XZE86528.1]
GH31 (1): ACSYGT_14080 [XZE83745.1]
GH36 (1): ACSYGT_13975 [XZE83725.1]
GH42 (1): ACSYGT_01635 [XZE84769.1]
GH43 (1): ACSYGT_14505 (fragment) [XZE83824.1]
GH102 (1): ACSYGT_18270 [XZE84457.1]
GH171 (2): ACSYGT_10210 [XZE86276.1]; ACSYGT_17470 [XZE84320.1]
GHnc (1): ACSYGT_19520 [XZE84683.1]
GT2 (16): ACSYGT_08955 [XZE86065.1]; ACSYGT_08945 [XZE86063.1]; ACSYGT_08840 [XZE86042.1]; ACSYGT_08635 [XZE86464.1]; ACSYGT_10500 [XZE86328.1]; ACSYGT_08950 [XZE86064.1]; ACSYGT_17075 [XZE84252.1]; ACSYGT_14545 [XZE83830.1]; ACSYGT_08980 [XZE86070.1]; ACSYGT_14195 [XZE83767.1]; ACSYGT_03795 [XZE85149.1]; ACSYGT_08990 [XZE86072.1]; ACSYGT_08985 [XZE86071.1]; ACSYGT_09990 [XZE86239.1]; ACSYGT_10070 [XZE86253.1]; ACSYGT_17140 [XZE84263.1]
GT4 (11): ACSYGT_02520 [XZE84924.1]; ACSYGT_04740 [XZE85308.1]; ACSYGT_01090 [XZE82957.1]; ACSYGT_10890 [XZE86394.1]; ACSYGT_08900 [XZE86054.1]; ACSYGT_11685 [XZE83316.1]; ACSYGT_02525 [XZE84925.1]; ACSYGT_08865 [XZE86047.1]; ACSYGT_05145 [XZE85376.1]; ACSYGT_19405 [XZE84663.1]; ACSYGT_02515 [XZE84923.1]
GT9 (2): ACSYGT_13190 [XZE83588.1]; ACSYGT_10895 [XZE86395.1]
GT19 (1): ACSYGT_06670 (LpxB) [XZE85653.1]
GT26 (1): ACSYGT_10050 [XZE86251.1]
GT28 (1): ACSYGT_10310 [XZE86293.1]
GT30 (1): ACSYGT_08240 [XZE85934.1]
GT51 (6): ACSYGT_18390 [XZE84480.1]; ACSYGT_07205 [XZE85750.1]; ACSYGT_06385 [XZE85604.1]; ACSYGT_04500 [XZE85265.1]; ACSYGT_10960 (PbpC) [XZE86498.1]; ACSYGT_06280 [XZE85583.1]
GT89 (2): ACSYGT_10010 [XZE86243.1]; ACSYGT_00575 [XZE83131.1]
GT119 (2): ACSYGT_13420 (RodA) [XZE83629.1]; ACSYGT_10305 [XZE86292.1]
GT121 (2): ACSYGT_10880 [XZE86496.1]; ACSYGT_10495 [XZE86327.1]
GTnc (4): ACSYGT_08920 [XZE86058.1]; ACSYGT_01085 [XZE82956.1]; ACSYGT_08740 [XZE86024.1]; ACSYGT_08930 [XZE86060.1]
CE11 (1): ACSYGT_11655 (LpxC) [XZE83310.1]
CBM50 (4): ACSYGT_15090 [XZE83915.1]; ACSYGT_19225 [XZE84629.1]; ACSYGT_11965 [XZE86507.1]; ACSYGT_02865 [XZE84985.1]
CBM50+CBM50 (1): ACSYGT_06375 [XZE85602.1]
CBMnc (2): ACSYGT_09670 [XZE86186.1]; ACSYGT_00260 [XZE83073.1]